One subsystem of EMBL GEMs Paraburkholderia kururiensis subsp thiooxydans NBRC 107107, a genome-scale metabolic model of Paraburkholderia kururiensis subsp thiooxydans NBRC 107107: 40 reactions and 42 genes.
The model file names no subsystems; reactions are grouped by the subsystem or pathway that their identifiers have in BiGG, VMH, KEGG or MetaCyc, so a group may be only a fragment of its pathway.

reaction | equation | compartment | EC | gene rule | PMID
Acetylornithine deacetylase | N2-Acetyl-L-ornithine + H2O → Acetate + Ornithine | cytosol | 3.5.1.16 | WP_042302402.1 | -
Ornithine carbamoyltransferase | Carbamoyl phosphate + Ornithine ⇌ L-Citrulline + H+ + Phosphate | cytosol | 2.1.3.3 | WP_017776912.1 or WP_042304034.1 | -
Argininosuccinate synthase | L-Aspartate + ATP + L-Citrulline → AMP + N(omega)-(L-Arginino)succinate + H+ + Diphosphate | cytosol | 6.3.4.5 | WP_042303538.1 | -
Argininosuccinate lyase | N(omega)-(L-Arginino)succinate ⇌ L-Arginine + Fumarate | cytosol | 4.3.2.1 | WP_042301602.1 or WP_042303538.1 | -
Arginine decarboxylase | L-Arginine + H+ → Agmatine + CO2 | cytosol | 4.1.1.19 | WP_017773189.1 | -
Agmatinase | Agmatine + H2O → Putrescine + Urea | cytosol | 3.5.3.11 | WP_042300362.1 | -
Putrescine Transaminase | 2-Oxoglutarate + Putrescine → 4-Aminobutanal + L-Glutamate | cytosol | 2.6.1.82 | - | -
Aminobutyraldehyde dehydrogenase | 4-Aminobutanal + H2O + NAD+ → 4-Aminobutanoate + 2 H+ + NADH | cytosol | 1.2.1.3 | WP_042303382.1 | -
4-aminobutyrate transaminase | 4-Aminobutanoate + 2-Oxoglutarate → L-Glutamate + Succinic semialdehyde | cytosol | 2.6.1.19 | WP_042300138.1 or WP_042303363.1 or WP_042303449.1 | -
N-acetylglutamate synthase | Acetyl-CoA + L-Glutamate → N-Acetyl-L-glutamate + CoA + H+ | cytosol | 2.3.1.1 | argA [WP_026122080_1] or WP_042302551.1 | -
Acetylglutamate kinase | N-Acetyl-L-glutamate + ATP → N-Acetyl-L-glutamyl 5-phosphate + ADP | cytosol | 2.7.2.8 | WP_042299264.1 | -
N-acetyl-g-glutamyl-phosphate reductase | N-Acetyl-L-glutamate 5-semialdehyde + NADP+ + Phosphate ⇌ N-Acetyl-L-glutamyl 5-phosphate + H+ + NADPH | cytosol | 1.2.1.38 | WP_042300500.1 | -
Acetylornithine transaminase | N2-Acetyl-L-ornithine + 2-Oxoglutarate ⇌ N-Acetyl-L-glutamate 5-semialdehyde + L-Glutamate | cytosol | 2.6.1.11 | WP_042300138.1 or WP_042303059.1 | -
N-acetylornithine deacetylase | N-Acetyl-L-glutamate 5-semialdehyde + H2O → Acetate + L-Glutamate 5-semialdehyde | cytosol | - | WP_042302402.1 | -
L-glutamate 5-semialdehyde dehydratase (spontaneous) | L-Glutamate 5-semialdehyde → 1-Pyrroline-5-carboxylate + H+ + H2O | cytosol | - | none (spontaneous) | -
1-pyrroline-5-carboxylate dehydrogenase | 1-Pyrroline-5-carboxylate + 2 H2O + NAD+ → L-Glutamate + H+ + NADH | cytosol | 1.5.1.12 | WP_042302964.1 | -
Glutamate 5-kinase | ATP + L-Glutamate → ADP + L-Glutamate 5-phosphate | cytosol | 2.7.2.11 | WP_042302542.1 | -
Glutamate-5-semialdehyde dehydrogenase | L-Glutamate 5-phosphate + H+ + NADPH → L-Glutamate 5-semialdehyde + NADP+ + Phosphate | cytosol | 1.2.1.41 | WP_042302489.1 | -
2-keto-4-methylthiobutyrate transamination | L-Glutamate + 2-keto-4-methylthiobutyrate → 2-Oxoglutarate + L-Methionine | cytosol | 2.6.1.5, 2.6.1.57 | WP_042299798.1 or gsiC [WP_042300294_1] or WP_042300755.1 | -
Ornithine transaminase | 2-Oxoglutarate + Ornithine → L-Glutamate + L-Glutamate 5-semialdehyde | cytosol | 2.6.1.13 | WP_042300138.1 | -
Succinylornithine transaminase | 2-Oxoglutarate + N2-Succinyl-L-ornithine → L-Glutamate + N2-Succinyl-L-glutamate 5-semialdehyde | cytosol | 2.6.1.81 | WP_042303056.1 or WP_042303059.1 | -
Succinylglutamic semialdehyde dehydrogenase | H2O + NAD+ + N2-Succinyl-L-glutamate 5-semialdehyde → 2 H+ + NADH + N2-Succinyl-L-glutamate | cytosol | 1.2.1.71 | WP_042303132.1 | -
Succinylglutamate desuccinylase | H2O + N2-Succinyl-L-glutamate → L-Glutamate + Succinate | cytosol | 3.5.1.96 | WP_042303055.1 | -
Pyrroline-5-carboxylate reductase | 1-Pyrroline-5-carboxylate + 2 H+ + NADPH → NADP+ + L-Proline | cytosol | 1.5.1.2 | WP_042303345.1 | -
Proline dehydrogenase | FAD + L-Proline → 1-Pyrroline-5-carboxylate + FADH2 + H+ | cytosol | 1.5.99.8 | WP_042302964.1 | -
Succinate-semialdehyde dehydrogenase (NAD) | H2O + NAD+ + Succinic semialdehyde → 2 H+ + NADH + Succinate | cytosol | 1.2.1.24 | WP_042303427.1 or WP_042304094.1 | -
Succinate-semialdehyde dehydrogenase (NADP) | H2O + NADP+ + Succinic semialdehyde → 2 H+ + NADPH + Succinate | cytosol | 1.2.1.79 | WP_042302714.1 or WP_042302770.1 or WP_042303427.1 or ACYQ4Q_RS08670 [WP_042304184_1] | -
L Arginine pyruvate transaminase | L-Arginine + Pyruvate ⇌ L-Alanine + 2-Oxoarginine | cytosol | 2.6.1.84 | WP_042303106.1 | -
Oxoarginine decarboxylase | H+ + 2-Oxoarginine → CO2 + 4-Guanidinobutanal | cytosol | 4.1.1.75 | - | -
4 Guanidinobutanoate | H2O + NAD+ + 4-Guanidinobutanal → 2 H+ + NADH + 4 Guanidinobutanoate | cytosol | 1.2.1.54 | WP_042300745.1 | -
4-Guanidinobutanoate amidinohydrolase | H2O + 4 Guanidinobutanoate → 4-Aminobutanoate + Urea | cytosol | 3.5.3.7 | WP_042303894.1 | -
Arginine succinyltransferase | L-Arginine + Succinyl-CoA → CoA + H+ + N2-Succinyl-L-arginine | cytosol | 2.3.1.109 | WP_042303057.1 | -
Succinylarginine dihydrolase | 2 H+ + 2 H2O + N2-Succinyl-L-arginine → CO2 + 2 Ammonium + N2-Succinyl-L-ornithine | cytosol | 3.5.3.23 | WP_042303056.1 or WP_042303059.1 | -
Ornithine cyclodeaminase | Ornithine → Ammonium + L-Proline | cytosol | 4.3.1.12 | WP_081885033.1 | -
Aminopeptidase (pro-gly) | H2O + L-Prolinylglycine → Glycine + L-Proline | cytosol | - | WP_042299961.1 or WP_042301513.1 | -
Carbamoyl-phosphate synthase (glutamine-hydrolysing) | 2 ATP + L-Glutamine + H2O + Bicarbonate → 2 ADP + Carbamoyl phosphate + L-Glutamate + 2 H+ + Phosphate | cytosol | 6.3.5.5 | WP_042299826.1 or WP_042299827.1 or (WP_042299826.1 and WP_042299827.1) | -
5-methylthioribose kinase | 5-Methylthio-D-ribose + ATP → ADP + H+ + 5-Methylthio-5-deoxy-D-ribose 1-phosphate | cytosol | 2.7.1.100 | WP_042301719.1 | -
5-methylthioribose-1-phosphate isomerase | 5-Methylthio-5-deoxy-D-ribose 1-phosphate ⇌ 5-Methylthio-5-deoxy-D-ribulose 1-phosphate | cytosol | 5.3.1.23 | WP_042301719.1 or WP_042301720.1 | -
5-Methylthio-5-deoxy-D-ribulose 1-phosphate dehydratase | 5-Methylthio-5-deoxy-D-ribulose 1-phosphate → H2O + 2,3-diketo-5-methylthio-1-phosphopentane | cytosol | 4.2.1.109 | - | -
2,3-diketo-5-methylthio-1-phosphopentane degradation reaction | 3 H2O + 2 NAD+ + 2,3-diketo-5-methylthio-1-phosphopentane → Formate + 4 H+ + 2 NADH + Phosphate + 2-keto-4-methylthiobutyrate | cytosol | - | - | -

Subsystem: Arginine and proline metabolism